Pyruvate fermentation to lactate in Entomoplasma ellychniae

Class: Fermentation. Proteins placed by automatic annotation (unreviewed entries).

Sub-pathway: (S)-lactate from pyruvate
Step 1 of 1: L-lactate dehydrogenase (EC 1.1.1.27). Genes: ldh (EELLY_v1c04000, A0A8E2QZH3)
  (S)-lactate + NAD(+) = pyruvate + NADH + H(+) [RHEA:23444]
